Sec pathway in Ciceribacter thiooxidans F43B

Genome GCF_014126615.1 (Alphaproteobacteria); 8 of 9 orthologous groups present.

- SecA, Preprotein translocase subunit SecA (COG0653): H4I97_RS00930 (WP_182306112.1, 908 aa)
- SecB, Preprotein translocase subunit SecB (COG1952): H4I97_RS17375 (WP_182305840.1, 157 aa)
- SecE, Preprotein translocase subunit SecE (COG0690): H4I97_RS09370 (WP_112691122.1, 66 aa)
- SecG, Protein translocase subunit SecG (COG1314): H4I97_RS08140 (WP_182307390.1, 157 aa)
- SecY, Preprotein translocase subunit SecY (COG0201): H4I97_RS09195 (WP_182304368.1, 446 aa)
- Srp, Signal recognition particle GTPase Srp/Ffh (COG0541): H4I97_RS17610 (WP_182305880.1, 518 aa)
- FtsY, Signal recognition particle GTPase FtsY (COG0552): H4I97_RS17595 (WP_182305877.1, 434 aa)
- YidC, Membrane protein insertase Oxa1/YidC/SpoIIIJ (COG0706): H4I97_RS15330 (WP_182305501.1, 622 aa)
Not found in this genome: Oxa1 (COG1422)
